Exchange and demand reactions in Tetzosporium hominis
Subsystem of 2020506.3 (emmamglass/ProbioticsAndWomensHealth), a genome-scale metabolic model of Tetzosporium hominis. It holds 52 reactions.

Boundary reactions, extracellular, both ways: Co2+; Fe2+; Tetrathionate; K+; Mn2+; L-Tyrosine; Thiamin; Riboflavin; Deoxyuridine; L-Tryptophan; L-Proline; L-Valine; PAN; Folate; Na+; Cl-; Thyminose; Phosphate; Mg; Trithionate; L-Methionine; L-Leucine; Nitrate; Ca2+; Pyridoxol; BIOT; Nicotinamide; L-Phenylalanine; H2O; H+; Menaquinol 8; D-fructose-6-phosphate; Nitrite; Sulfite; methymenaquinol 7; L-Alanine; L-Arginine; L-Asparagine; L-Aspartate; L-Cysteine; L-Glutamine; L-Glutamate; Glycine; L-Histidine; L-Isoleucine; L-Lysine; L-Serine; L-Threonine; D-Glucose; Deoxyadenosine; Guanosine.
Boundary reactions, cytosol, leaves the system: Biomass.